Chromatin organisation > organelle machinery > SWI-B chromatin-remodeling complexes
Setaria italica, MapMan bin assignment (PLAZA 5.0)

Identifier: 12.6.1
Parent bin: Chromatin organisation > organelle machinery
Child terms with annotated genes: Chromatin organisation > organelle machinery > SWI-B chromatin-remodeling complexes > component SWIB (3)

Chromatin organisation > organelle machinery > SWI-B chromatin-remodeling complexes > component SWIB (3):
- Seita.3G355300
- Seita.9G082400
- Seita.1G099300
